Tetrahydrofolate interconversion in Spiroplasma poulsonii

Class: One-carbon metabolism. Proteins placed by automatic annotation (unreviewed entries).

Member: glycine hydroxymethyltransferase (EC 2.1.2.1). Genes: glyA (SMSRO_SF001240, A0A2P6FA81)
  (6R)-5,10-methylene-5,6,7,8-tetrahydrofolate + glycine + H2O = (6S)-5,6,7,8-tetrahydrofolate + L-serine [RHEA:15481]
Member: methylenetetrahydrofolate dehydrogenase (NADP(+)) (EC 1.5.1.5); methenyltetrahydrofolate cyclohydrolase (EC 3.5.4.9). Genes: folD (SMSRO_SF014510, A0A2P6FDS5)
  (6R)-5,10-methylene-5,6,7,8-tetrahydrofolate + NADP(+) = (6R)-5,10-methenyltetrahydrofolate + NADPH [RHEA:22812]
  (6R)-5,10-methenyltetrahydrofolate + H2O = (6R)-10-formyltetrahydrofolate + H(+) [RHEA:23700]
